L-threonine biosynthesis in Sphingomonas yantingensis

Class: Amino-acid biosynthesis. Proteins placed by automatic annotation (unreviewed entries).

Sub-pathway: L-threonine from L-aspartate
Step 1 of 5: aspartate kinase (EC 2.7.2.4). Genes: FHR19_002243 (A0A7W9AQU8)
  L-aspartate + ATP = 4-phospho-L-aspartate + ADP [RHEA:23776]
Step 2 of 5: aspartate-semialdehyde dehydrogenase (EC 1.2.1.11). Genes: asd (FHR19_002918, A0A7W9EIU4)
  L-aspartate 4-semialdehyde + phosphate + NADP(+) = 4-phospho-L-aspartate + NADPH + H(+) [RHEA:24284]
Step 4 of 5: homoserine kinase (EC 2.7.1.39). Genes: thrB (FHR19_002419, A0A7W9ARK3)
  L-homoserine + ATP = O-phospho-L-homoserine + ADP + H(+) [RHEA:13985]
Step 5 of 5: threonine synthase (EC 4.2.3.1). Genes: FHR19_003464 (A0A7W9ATK4)
  O-phospho-L-homoserine + H2O = L-threonine + phosphate [RHEA:10840]

Not placed at a step:
Other members. Genes: FHR19_000359 (A0A7W9EGK8)
